Glaesserella parasuis LSR014
============================

Carbohydrate-active enzymes of this genome, by CAZy family (locus or protein name [GenBank protein]).
Taxonomy ID: 738
Lineage: cellular organisms; Bacteria; Pseudomonadati; Pseudomonadota; Gammaproteobacteria; Pasteurellales; Pasteurellaceae; Glaesserella
Glycoside Hydrolases (GH) in 19 proteins; GlycosylTransferases (GT) in 28 proteins; Carbohydrate Esterases (CE) in 2 proteins; Carbohydrate-Binding Modules (CBM) in 5 proteins

GH3 (1): ACM218_00135 (NagZ) [XON25703.1]
GH23 (3): ACM218_08925 (MltC) [XON25207.2]; ACM218_02600 [XON26122.1]; ACM218_11235 (MltF) [XON25559.1]
GH24 (3): ACM218_02150 [XON26043.1]; ACM218_01420 [XON25922.1]; ACM218_11435 [XON25595.1]
GH29 (2): ACM218_08025 (fragment) [XON25060.1]; ACM218_08030 (fragment) [XON25061.2]
GH32 (1): ACM218_11035 [XSG49290.1]
GH33 (1): ACM218_08480 [XON25137.1]
GH35 (1): ACM218_03430 [XON26264.1]
GH77 (1): ACM218_03195 (MalQ) [XON26224.1]
GH102 (1): ACM218_01540 (MltA) [XON25941.1]
GH103 (1): ACM218_01200 [XSG49425.1]
GH108 (1): ACM218_06925 [XON24885.1]
GH165 (1): ACM218_09410 [XON25278.1]
GT2 (4): ACM218_04890 [XON26510.1]; ACM218_04895 [XON26511.1]; ACM218_04185 [XON26389.1]; ACM218_11925 [XON25681.1]
GT4 (2): ACM218_00170 (fragment) [XON25709.2]; ACM218_00175 (fragment) [XON25710.1]
GT5 (1): ACM218_02945 (GlgA) [XON26182.1]
GT9 (4): ACM218_11885 [XON25675.1]; ACM218_10585 (WaaF) [XON25456.1]; ACM218_00155 [XON25706.1]; ACM218_08755 [XSG49327.1]
GT19 (1): ACM218_11830 (LpxB) [XON25664.1]
GT25 (2): ACM218_00180 [XON25711.1]; ACM218_00165 [XON25708.1]
GT26 (1): ACM218_10805 (WecG) [XON25490.1]
GT28 (1): ACM218_03780 (MurG) [XON26327.1]
GT30 (1): ACM218_07595 (WaaA) [XON24996.1]
GT32 (1): ACM218_10965 [XSG49292.1]
GT35 (2): ACM218_01165 [XON25877.1]; ACM218_03890 (GlgP) [XON26343.1]
GT51 (3): ACM218_03135 (MtgA) [XON26213.1]; ACM218_04515 [XON26447.1]; ACM218_10820 (MrcB) [XON25493.1]
GT52 (1): ACM218_04205 [XON26393.1]
GT56 (1): ACM218_10815 [XON25492.1]
GT119 (2): ACM218_03785 (FtsW) [XON26328.1]; ACM218_10130 (RodA) [XON25390.1]
GT120 (1): ACM218_10810 (WzyE) [XON25491.1]
CE9 (1): ACM218_05670 (NagA) [XON26632.1]
CE11 (1): ACM218_03750 (LpxC) [XON26321.1]
CBM48+GH13 (2): ACM218_02955 (GlgX) [XON26184.2]; ACM218_02965 (GlgB) [XON26186.1]
CBM50 (3): ACM218_09520 (NlpD) [XON25295.1]; ACM218_04920 [XON26514.1]; ACM218_09525 [XON25296.1]